5-methoxycarbonylmethyl-2-thiouridine-tRNA biosynthesis in Allacma fusca

Class: tRNA modification. Proteins placed by automatic annotation (unreviewed entries).

Member: tRNA (cytidine(32)/guanosine(34)-2'-O)-methyltransferase (EC 2.1.1.205). Genes: AFUS01_LOCUS32687 (A0A8J2KYM4)
  cytidine(32)/guanosine(34) in tRNA + 2 S-adenosyl-L-methionine = 2'-O-methylcytidine(32)/2'-O-methylguanosine(34) in tRNA + 2 S-adenosyl-L-homocysteine + 2 H(+) [RHEA:42396]
Other members. Genes: AFUS01_LOCUS17968 (A0A8J2JZ47), AFUS01_LOCUS43517 (A0A8J2LIY1), AFUS01_LOCUS44390 (A0A8J2LKR0), AFUS01_LOCUS43446 (A0A8J2LP87), AFUS01_LOCUS45590 (A0A8J2LPI3), AFUS01_LOCUS21526 (A0A8J2PDG8)
